# Phytohormone action > brassinosteroid > biosynthesis > steroid 22-alpha-hydroxylase (DWF4)

Organism: Sequoiadendron giganteum
Source: MapMan bin assignment (PLAZA 5.0)

Genes assigned to this bin (1):
- SEGI_17218

Identifier: 11.3.1.1
Parent bin: Phytohormone action > brassinosteroid > biosynthesis
